Pathway: Other glycan degradation - Acetobacter pomorum
KEGG pathway apom00511
Organism: Acetobacter pomorum (Prokaryotes > Bacteria > Alphaproteobacteria > Acetobacter)
Genes are placed on KEGG's reference pathway by orthology. The organism may not use every step.
Only part of this genome's gene assignments is listed here.
Class: Metabolism > Glycan biosynthesis and metabolism

## Genes
  CPF11_05140: beta-N-acetylhexosaminidase [K12373; EC 3.2.1.52]
